# Redox homeostasis > enzymatic reactive oxygen scavenging > glutathione peroxidase

Organism: Eragrostis curvula
Source: MapMan bin assignment (PLAZA 5.0)

Genes assigned to this bin (13):
EJB05_06564 EJB05_06707 EJB05_06722 EJB05_20327 EJB05_20357 EJB05_20460 EJB05_28307 EJB05_28321 EJB05_28322 EJB05_38437 EJB05_40220 EJB05_40250 EJB05_45906

Identifier: 10.2.3
Parent bin: Redox homeostasis > enzymatic reactive oxygen scavenging
